5-phospho-alpha-D-ribose 1-diphosphate biosynthesis in Mytilus coruscus

Class: Metabolic intermediate biosynthesis. Proteins placed by automatic annotation (unreviewed entries).

Other members. Genes: MCOR_2929 (A0A6J8A3G6)
